Glycine, serine, alanine, and threonine metabolism in Pseudorhodobacter wandonensis KCTC 23672
Subsystem of EMBL GEMs Pseudorhodobacter wandonensis KCTC 23672, a genome-scale metabolic model of Pseudorhodobacter wandonensis KCTC 23672. It holds 4 reactions and 4 genes.
The model file names no subsystems; reactions are grouped by the subsystem or pathway that their identifiers have in BiGG, VMH, KEGG or MetaCyc, so a group may be only a fragment of its pathway.

1. Glycine C acetyltransferase  irreversible, EC 2.3.1.37
   L-2-Amino-3-oxobutanoate + CoA → Acetyl-CoA + Glycine  (cytosol)
   Genes: WP_050521687.1

2. HSDx, EC 1.1.1.3
   L-Homoserine + NAD+ ⇌ L-Aspartate 4-semialdehyde + H+ + NADH  (cytosol)
   Genes: WP_050523514.1

3. L-allo-Threonine Aldolase, EC 4.1.2.5
   L-Allo-threonine → Acetaldehyde + Glycine  (cytosol)
   Genes: WP_050523049.1 or WP_050525016.1

4. Threonine aldolase, EC 4.1.2.5
   L-Threonine → Acetaldehyde + Glycine  (cytosol)
   Genes: WP_050523049.1 or WP_050525016.1